One subsystem of EMBL GEMs Mucinivorans hirudinis, a genome-scale metabolic model of Mucinivorans hirudinis: 23 reactions and 21 genes.
The model file names no subsystems; reactions are grouped by the subsystem or pathway that their identifiers have in BiGG, VMH, KEGG or MetaCyc, so a group may be only a fragment of its pathway.

- L-Aspartate + GTP + IMP → N6-(1,2-Dicarboxyethyl)-AMP + GDP + 2 H+ + Phosphate in the cytosol. Adenylosuccinate synthase (EC 6.3.4.4), encoded by WP_038656872.1.
- N6-(1,2-Dicarboxyethyl)-AMP ⇌ AMP + Fumarate in the cytosol. Adenylsuccinate lyase (EC 4.3.2.2), encoded by WP_038652449.1.
- (S)-2-[5-Amino-1-(5-phospho-D-ribosyl)imidazole-4-carboxamido]succinate ⇌ 5-Amino-1-(5-Phospho-D-ribosyl)imidazole-4-carboxamide + Fumarate in the cytosol. Adenylosuccinate lyase (EC 4.3.2.2), encoded by WP_038652449.1.
- 10-Formyltetrahydrofolate + 5-Amino-1-(5-Phospho-D-ribosyl)imidazole-4-carboxamide ⇌ 5-Formamido-1-(5-phospho-D-ribosyl)imidazole-4-carboxamide + 5,6,7,8-Tetrahydrofolate in the cytosol. Phosphoribosylaminoimidazolecarboxamide formyltransferase (EC 2.1.2.3), encoded by WP_038655626.1.
- H2O + IMP ⇌ 5-Formamido-1-(5-phospho-D-ribosyl)imidazole-4-carboxamide in the cytosol. IMP cyclohydrolase (EC 3.5.4.10), encoded by WP_038655626.1.
- 10-Formyltetrahydrofolate + N1-(5-Phospho-D-ribosyl)glycinamide ⇌ N2-Formyl-N1-(5-phospho-D-ribosyl)glycinamide + H+ + 5,6,7,8-Tetrahydrofolate in the cytosol. Phosphoribosylglycinamide formyltransferase (EC 2.1.2.2), encoded by WP_038655643.1.
- ATP + N2-Formyl-N1-(5-phospho-D-ribosyl)glycinamide + L-Glutamine + H2O → ADP + 2-(Formamido)-N1-(5-phospho-D-ribosyl)acetamidine + L-Glutamate + H+ + Phosphate in the cytosol. Phosphoribosylformylglycinamidine synthase (EC 6.3.5.3), encoded by WP_038654971.1.
- ATP + 2-(Formamido)-N1-(5-phospho-D-ribosyl)acetamidine → ADP + 5-amino-1-(5-phospho-D-ribosyl)imidazole + 2 H+ + Phosphate in the cytosol. Phosphoribosylaminoimidazole synthase (EC 6.3.3.1), encoded by WP_038654490.1.
- L-Aspartate + Carbamoyl phosphate → N-Carbamoyl-L-aspartate + H+ + Phosphate in the cytosol. Aspartate carbamoyltransferase (EC 2.1.3.2), encoded by WP_038655049.1 or WP_038656094.1 or (WP_038652130.1 and WP_038655049.1).
- (S)-Dihydroorotate + H2O ⇌ N-Carbamoyl-L-aspartate + H+ in the cytosol. Dihydroorotase (EC 3.5.2.3), encoded by WP_038652124.1 or WP_038656094.1.
- ATP + L-Glutamine + H2O + UTP → ADP + CTP + L-Glutamate + 2 H+ + Phosphate in the cytosol. CTP synthase (glutamine) (EC 6.3.4.2), encoded by WP_038654998.1.
- (S)-Dihydroorotate + Ubiquinone-8 → Orotate + Ubiquinol-8 in the cytosol. Dihydoorotic acid dehydrogenase (quinone8), encoded by WP_038652424.1.
- Orotidine 5'-phosphate + Diphosphate ⇌ Orotate + 5-Phospho-alpha-D-ribose 1-diphosphate in the cytosol. Orotate phosphoribosyltransferase (EC 2.4.2.10), encoded by WP_038656297.1.
- L-Glutamine + H2O + 5-Phospho-alpha-D-ribose 1-diphosphate → L-Glutamate + Diphosphate + 5-Phospho-beta-D-ribosylamine in the cytosol. Glutamine phosphoribosyldiphosphate amidotransferase (EC 2.4.2.14), encoded by WP_038656852.1.
- ATP + Glycine + 5-Phospho-beta-D-ribosylamine ⇌ ADP + N1-(5-Phospho-D-ribosyl)glycinamide + H+ + Phosphate in the cytosol. Phosphoribosylglycinamide synthase (EC 6.3.4.13), encoded by WP_038654869.1.
- (S)-Dihydroorotate + Menaquinone 8 → Menaquinol 8 + Orotate in the cytosol. Dihydroorotic acid (menaquinone-8), encoded by WP_038652424.1.
- (S)-Dihydroorotate + O2 → Hydrogen peroxide + Orotate in the cytosol. Dihydoorotic acid dehydrogenase  irreversible (EC 1.3.99.11), encoded by WP_038652424.1.
- H2O + IMP + Nicotinamide adenine dinucleotide → H+ + Nicotinamide adenine dinucleotide - reduced + Xanthosine 5'-phosphate in the cytosol. IMP dehydrogenase (EC 1.1.1.205), encoded by WP_038652874.1 or WP_038654917.1.
- ATP + Ammonium + Xanthosine 5'-phosphate → AMP + GMP + 2 H+ + Diphosphate in the cytosol. GMP synthase (EC 6.3.5.2), encoded by WP_038655637.1.
- DATP + GMP ⇌ DADP + GDP in the cytosol. Guanylate kinase  GMPdATP (EC 2.7.4.8), encoded by WP_038657619.1.
- ATP + L-Glutamine + H2O + Xanthosine 5'-phosphate → AMP + L-Glutamate + GMP + 2 H+ + Diphosphate in the cytosol. GMP synthase (EC 6.3.5.2), encoded by WP_038655637.1.
- H+ + Orotidine 5'-phosphate → CO2 + UMP in the cytosol. Orotidine-5'-phosphate decarboxylase (EC 4.1.1.23), encoded by WP_038653877.1.
- 5-amino-1-(5-phospho-D-ribosyl)imidazole-4-carboxylate + L-Aspartate + ATP → (S)-2-[5-Amino-1-(5-phospho-D-ribosyl)imidazole-4-carboxamido]succinate + ADP + H+ + Phosphate in the cytosol. Phosphoribosylaminoimidazolesuccinocarboxamide synthase (EC 6.3.2.6), encoded by WP_038653983.1.

Genes: WP_038652449.1, WP_038656872.1, WP_038655626.1, WP_038655049.1, WP_038656094.1, WP_038652130.1, WP_038654998.1, WP_038652424.1, WP_038652124.1, WP_038655643.1, WP_038657619.1, WP_038656852.1, WP_038655637.1, WP_038652874.1, WP_038654917.1, WP_038653877.1, WP_038656297.1, WP_038654869.1, WP_038654490.1, WP_038653983.1, WP_038654971.1

Subsystem: Purine and Pyrimidine Biosynthesis